Organism: Mus musculus (translated from human by orthology)

Regulation collected from pathway and interaction resources:
- Atm (Serine-protein kinase ATM) activates [this gene product] [PhosphoSite, RLIMS-P, SIGNOR, SPIKE, Sparser; PMID 26943034, 29914204, 17525332]
- Axl (Tyrosine-protein kinase receptor UFO) acts on [this gene product] [HINT, HPRD, InnateDB, Lit-BM-17, PhosphoPoint; PMID 12470648, 15964779]
- Dyrk1b (Dual specificity tyrosine-phosphorylation-regulated kinase 1B) acts on [this gene product] [HPRD, InnateDB, IntAct, Lit-BM-17, PhosphoPoint, SPIKE; PMID 14500717, 17145710]
- Met activates [this gene product] [HPRD, Lit-BM-17, PhosphoPoint, SIGNOR, SPIKE, SignaLink3, Wang; PMID 12147692, 23331499]
- Hipk2 (Homeodomain-interacting protein kinase 2) acts on [this gene product] [HPRD, Lit-BM-17, PhosphoPoint; PMID 12220523]
- Nr3c1 (Glucocorticoid receptor) activates [this gene product] [Lit-BM-17, Wang; PMID 12361945]
- Signalling regulators without a cited paper, each activates [this gene product]: Gtf2f1 [Cui2007, Wang]
- Ar (Androgen receptor) regulates transcription of [this gene product] [HTRIdb; PMID 20610535]
- Foxp3 (Forkhead box protein P3) regulates transcription of [this gene product] [HTRIdb; PMID 20554955]
- Binding partners, no direction known: Apc [SPIKE; PMID 20936779]; Ar [CancerCellMap, Cui2007, HINT, HPRD, Lit-BM-17, NetPath, SPIKE, Wang; PMID 12361945, 16595702, 16713569]; Calb1 [HPRD, Lit-BM-17; PMID 12684061]; Disc1 [HPRD, IntAct, Lit-BM-17, SPIKE; PMID 12812986, 31413325, 17145710]; Entpd1 [HPRD, Lit-BM-17; PMID 16478441]; Gid8 [HINT, Lit-BM-17; PMID 12559565, 17467196, 33905682, 33961781, 35271311, 36621627, 27173435]; Hat1 [Cui2007, Wang]; Itgal [HPRD, SPIKE; PMID 14722085]; Itgb2 [HPRD, IntAct, Lit-BM-17, SPIKE; PMID 14722085]; Mkln1 [HINT, Lit-BM-17; PMID 12559565, 18710924, 35271311, 17467196, 27173435]; Oprm1 [HINT, IntAct, Lit-BM-17; PMID 19788913, 23840749]; Ppp1ca [HINT, Lit-BM-17; PMID 21382349, 22321011]; Ppp1cc [HINT, Lit-BM-17; PMID 21382349, 23080069]; Prkaca [SPIKE; PMID 20936779]; Raf1 [HINT, Lit-BM-17; PMID 16364241, 30795516, 23118896]; Ran [BioGRID, HPRD, Lit-BM-17; PMID 9817760, 11470507]; [this gene product] [BioGRID, HINT, HPRD; PMID 19729516, 12361945, 27622290]; Smad2 [HPRD, SPIKE; PMID 15231748]; Smad3 [HPRD, SPIKE; PMID 15231748]; Smad7 [Cui2007, Wang]; Smad9 [HPRD, SPIKE; PMID 15231748]; Tfrc [HPRD, SPIKE; PMID 14722085]; Tp53 [HINT, Lit-BM-17; PMID 18307271, 22653443]; Traf6 [ELM, Lit-BM-17; PMID 21805090, 24103590]; Uchl1 [HPRD, SPIKE; PMID 12082530, 17145710]; Wnk1 [SPIKE; PMID 20936779]

Target: Ranbp9
Identifier: A0A1Y7VIP5